# Chloroalkane and chloroalkene degradation - Acidiferrobacter thiooxydans
KEGG pathway aty00625
Organism: Acidiferrobacter thiooxydans (Prokaryotes > Bacteria > other Gammaproteobacteria > Acidiferrobacter)
Genes are placed on KEGG's reference pathway by orthology. The organism may not use every step.
Only part of this genome's gene assignments is listed here.
Class: Metabolism > Xenobiotics biodegradation and metabolism

## Reactions
* Formaldehyde => Formate. Formaldehyde + NAD+ + H2O <=> Formate + NADH + H+ (R00604, EC 1.2.1.46). Catalysed by glutathione-independent formaldehyde dehydrogenase: A9R16_012475.
* trans-3-Chloro-2-propene-1-ol => trans-3-Chloroallyl aldehyde. trans-3-Chloro-2-propene-1-ol + NAD+ <=> trans-3-Chloroallyl aldehyde + NADH + H+ (R05233, EC 1.1.1.1). Catalysed by S-(hydroxymethyl)glutathione dehydrogenase / alcohol dehydrogenase: A9R16_004560.
* cis-3-Chloro-2-propene-1-ol => cis-3-Chloroallyl aldehyde. cis-3-Chloro-2-propene-1-ol + NAD+ <=> cis-3-Chloroallyl aldehyde + NADH + H+ (R05234, EC 1.1.1.1). Catalysed by S-(hydroxymethyl)glutathione dehydrogenase / alcohol dehydrogenase: A9R16_004560.
* Acetylene => Ethylene. Acetylene + Reduced ferredoxin + 2 H+ + ATP + H2O <=> Ethylene + Oxidized ferredoxin + ADP + Orthophosphate (R05496, EC 1.18.6.1). Catalysed by nitrogenase molybdenum-iron protein alpha chain: nifD (A9R16_013640); nitrogenase iron protein NifH: nifH (A9R16_013645); nitrogenase molybdenum-iron protein beta chain: nifK (A9R16_013635).
